Lipopolysaccharide Biosynthesis / Recycling in Aurantimonas manganoxydans SI85 9A1
Subsystem of EMBL GEMs Aurantimonas manganoxydans SI85 9A1, a genome-scale metabolic model of Aurantimonas manganoxydans SI85 9A1. It holds 20 reactions and 13 genes.
The model file names no subsystems; reactions are grouped by the subsystem or pathway that their identifiers have in BiGG, VMH, KEGG or MetaCyc, so a group may be only a fragment of its pathway.

reaction | equation | compartment | EC | gene rule | PMID
3-deoxy -D-manno-octulosonic -acid 8-phosphate synthase | D-Arabinose 5-phosphate + H2O + Phosphoenolpyruvate -> 3-Deoxy-D-manno-octulosonate 8-phosphate + Phosphate | cytosol | 2.5.1.55 | WP_009209506.1 | -
3-deoxy-manno-octulosonate-8-phosphatase | H2O + 3-Deoxy-D-manno-octulosonate 8-phosphate -> 3-Deoxy-D-manno-2-octulosonate + Phosphate | cytosol | 3.1.3.45 | - | -
3-deoxy-manno-octulosonate cytidylyltransferase | CTP + 3-Deoxy-D-manno-2-octulosonate -> CMP-3-deoxy-D-manno-octulosonate + Diphosphate | cytosol | 2.7.7.38 | WP_009208109.1 | -
3-deoxy-D-manno-octulosonic acid transferase | CMP-3-deoxy-D-manno-octulosonate + 2,3,2'3'-Tetrakis(beta-hydroxymyristoyl)-D-glucosaminyl-1,6-beta-D-glucosamine 1,4'-bisphosphate -> CMP + H+ + KDO-lipid IV(A) | cytosol | 2.4.99.12 | WP_009208315.1 | -
3-deoxy-D-manno-octulosonic acid transferase | CMP-3-deoxy-D-manno-octulosonate + KDO-lipid IV(A) -> CMP + H+ + KDO(2)-lipid IV(A) | cytosol | 2.4.99.13 | WP_009208315.1 | -
Endotoxin Synthesis (lauroyl transferase) | Dodecanoyl-ACP (n-C12:0ACP) + KDO(2)-lipid IV(A) -> Acyl carrier protein + KDO(2)-lipid IV(A) with laurate | cytosol | 2.3.1.241 | WP_009210065.1 | -
UDP-N-acetylglucosamine acyltransferase | (R)-3-Hydroxytetradecanoyl-[acyl-carrier protein] + UDP-N-acetyl-D-glucosamine <-> Acyl carrier protein + UDP-3-O-(3-hydroxytetradecanoyl)-N-acetylglucosamine | cytosol | 2.3.1.129 | WP_009209490.1 or (WP_009209380.1 and WP_009209490.1) | -
UDP-3-O-acetylglucosamine deacetylase | H2O + UDP-3-O-(3-hydroxytetradecanoyl)-N-acetylglucosamine -> Acetate + UDP-3-O-(3-hydroxytetradecanoyl)-D-glucosamine | cytosol | 3.5.1.108 | WP_009210148.1 | -
UDP-3-O-(3-hydroxymyristoyl)glucosamine acyltransferase | (R)-3-Hydroxytetradecanoyl-[acyl-carrier protein] + UDP-3-O-(3-hydroxytetradecanoyl)-D-glucosamine -> Acyl carrier protein + H+ + UDP-2,3-bis(3-hydroxytetradecanoyl)glucosamine | cytosol | 2.3.1.191 | WP_009209488.1 | -
Lipid A disaccaride synthase | 2,3-Bis(3-hydroxytetradecanoyl)-beta-D-glucosaminyl 1-phosphate + UDP-2,3-bis(3-hydroxytetradecanoyl)glucosamine -> H+ + Lipid A Disaccharide + UDP | cytosol | 2.4.1.182 | WP_009209492.1 | -
Tetraacyldisaccharide 4'kinase | ATP + Lipid A Disaccharide -> ADP + H+ + 2,3,2'3'-Tetrakis(beta-hydroxymyristoyl)-D-glucosaminyl-1,6-beta-D-glucosamine 1,4'-bisphosphate | cytosol | 2.7.1.130 | WP_009208316.1 | -
UDP-sugar hydrolase | H2O + UDP-2,3-bis(3-hydroxytetradecanoyl)glucosamine -> 2 H+ + 2,3-Bis(3-hydroxytetradecanoyl)-beta-D-glucosaminyl 1-phosphate + UMP | cytosol | 3.6.1.54 | WP_009209883.1 | -
Endotoxin Synthesis (myristoyl transferase) | KDO(2)-lipid IV(A) with laurate + Myristoyl-ACP (n-C14:0ACP) -> Acyl carrier protein + KDO(2)-lipid (A) | cytosol | 2.3.1.243 | - | -
Lipid A transport via ABC system (periplasm) | ATP [cytosol] + H2O [cytosol] + KDO(2)-lipid (A) [cytosol] -> ADP [cytosol] + H+ [cytosol] + Phosphate [cytosol] + KDO(2)-lipid (A) [periplasm] | several | - | WP_009211157.1 | -
Phosphoethanolamine transferase (c-C16:1) | KDO(2)-lipid (A) + Phosphatidylethanolamine (dihexadec-9enoyl, n-C16:1) -> 1,2-Diacyl-sn-glycerol (dihexadec-9-enoyl, n-C16:1) + Phosphoethanolamine KDO(2)-lipid (A) | periplasm | - | WP_009209604.1 | -
Phosphoethanolamine lipid A transport via vector (periplasm to extracellular) | Phosphoethanolamine KDO(2)-lipid (A) [periplasm] -> Phosphoethanolamine KDO(2)-lipid (A) [extracellular space] | several | - | - | -
Galactosyltransferase LPS O antigen biosynthesis | Undecaprenyl phosphate + UDPgalactose -> UMP + Undecaprenyl-diphosphate-galactose | cytosol | - | - | -
Rhamnosyl transferase LPS O antigen biosynthesis | DTDP-L-rhamnose + Undecaprenyl-diphosphate-galactose -> DTDP + H+ + Undecaprenyl-diphosphate-galactose-rhamnose | cytosol | - | - | -
Mannosyl transferase LPS O antigen biosynthesis | GDP-D-mannose + Undecaprenyl-diphosphate-galactose-rhamnose -> GDP + H+ + Undecaprenyl-diphosphate-galactose-rhamnose-mannose | cytosol | - | - | -
Abequosyl transferase LPS O antigen biosynthesis | Undecaprenyl-diphosphate-galactose-rhamnose-mannose + CDP-abequose -> CDP + H+ + Undecaprenyl diphosphate galactose-rhamnose-mannose-abequose | cytosol | - | - | -